Ribosome 30S subunit in Leadbettera azotonutricia ZAS-9

Genome GCF_000214355.1 (Spirochaetota); 21 of 21 orthologous groups present.

- RpsA, Ribosomal protein S1 (COG0539): TREAZ_RS08595 (WP_015711444.1, 807 aa)
- RpsB, Ribosomal protein S2 (COG0052): TREAZ_RS08090 (WP_015711344.1, 297 aa)
- RpsC, Ribosomal protein S3 (COG0092): TREAZ_RS15665 (WP_015712874.1, 235 aa)
- RpsD, Ribosomal protein S4 or related protein (COG0522): TREAZ_RS15575 (WP_015712857.1, 211 aa)
- RpsE, Ribosomal protein S5 (COG0098): TREAZ_RS15610 (WP_015712863.1, 193 aa)
- RpsF, Ribosomal protein S6 (COG0360): TREAZ_RS08015 (WP_015711329.1, 93 aa)
- RpsG, Ribosomal protein S7 (COG0049): TREAZ_RS15715 (WP_015712884.1, 156 aa)
- RpsH, Ribosomal protein S8 (COG0096): TREAZ_RS15625 (WP_015712866.1, 132 aa)
- RpsI, Ribosomal protein S9 (COG0103): TREAZ_RS15115 (WP_015712764.1, 130 aa)
- RpsJ, Ribosomal protein S10 (COG0051): TREAZ_RS15700 (WP_043923154.1, 102 aa)
- RpsK, Ribosomal protein S11 (COG0100): TREAZ_RS15580 (WP_015712858.1, 127 aa)
- RpsL, Ribosomal protein S12 (COG0048): TREAZ_RS15720 (WP_043923580.1, 124 aa)
- RpsM, Ribosomal protein S13 (COG0099): TREAZ_RS15585 (WP_015712859.1, 121 aa)
- RpsN, Ribosomal protein S14 (COG0199): TREAZ_RS15630 (WP_015712867.1, 61 aa)
- RpsO, Ribosomal protein S15P/S13E (COG0184): TREAZ_RS08435 (WP_015711410.1, 89 aa)
- RpsP, Ribosomal protein S16 (COG0228): TREAZ_RS16585 (WP_015713057.1, 83 aa)
- RpsQ, Ribosomal protein S17 (COG0186): TREAZ_RS15650 (WP_015712871.1, 90 aa)
- RpsR, Ribosomal protein S18 (COG0238): TREAZ_RS08025 (WP_245535119.1, 87 aa)
- RpsS, Ribosomal protein S19 (COG0185): TREAZ_RS15675 (WP_015712876.1, 93 aa)
- RpsT, Ribosomal protein S20 (COG0268): TREAZ_RS10430 (WP_015711813.1, 91 aa)
- RpsU, Ribosomal protein S21 (COG0828): TREAZ_RS05275 (WP_043922875.1, 67 aa)
